Organism: Prunus avium
Source: SweetcherryCyc enzyme list, placed on PMN pathways by enzyme name (computationally predicted pathway/genome database)

Steps:
1. UDP-α-D-galactose + a 1,2-diacyl-sn-glycerol => a 1,2-diacyl-3-O-(β-D-galactopyranosyl)-sn-glycerol + UDP + H+ (EC 2.4.1.46)
   enzyme: monogalactosyldiacylglycerol synthase, encoded by PAV_SC0000890.1_G100.1.MK, PAV_SC0000311.1_G730.1.MK, PAV_CO4028867.1_G010.1.MK
2. 2 1,2-diacyl-3-O-(β-D-galactopyranosyl)-sn-glycerol => a 1,2-diacyl-sn-glycerol + a 1,2-diacyl-3-O-[β-D-galactosyl-(1→6)-β-D-galactosyl]-sn-glycerol (EC 2.4.1.184)
   no enzyme is linked to this step in the database
3. a 1,2-diacyl-3-O-(β-D-galactopyranosyl)-sn-glycerol + a 1,2-diacyl-3-O-[β-D-galactosyl-(1→6)-β-D-galactosyl]-sn-glycerol => a trigalactosyldiacylglycerol + a 1,2-diacyl-sn-glycerol (EC 2.4.1.184)
   no enzyme is linked to this step in the database
4. a 1,2-diacyl-3-O-(β-D-galactopyranosyl)-sn-glycerol + a trigalactosyldiacylglycerol => a tetragalactosyldiacylglycerol + a 1,2-diacyl-sn-glycerol (EC 2.4.1.184)
   no enzyme is linked to this step in the database
5. UDP-α-D-galactose + a 1,2-diacyl-3-O-(β-D-galactopyranosyl)-sn-glycerol => an α,β-digalactosyldiacylglycerol + UDP + H+ (EC 2.4.1.241)
   enzyme: digalactosyldiacylglycerol synthase, encoded by PAV_SC0000675.1_G800.1.MK, PAV_SC0001020.1_G130.1.MK
   follows step 1

Genes (5): PAV_SC0000890.1_G100.1.MK, PAV_SC0000311.1_G730.1.MK, PAV_CO4028867.1_G010.1.MK, DGD2, PAV_SC0001020.1_G130.1.MK

Pathway name: galactolipid biosynthesis I

Identifier: PWY-401
Synonyms: galactosylglyceride biosynthesis I; glycosylglyceride biosynthesis
Pathway class: Glycolipid Biosynthesis
Evidence in the reference record: computational

Summary (from the reference record of this pathway):
General Info Phosphoglycerides (phospholipids) are major membrane lipids found in nature which have phosphate as their hydrophilic heads. In contrast, the plant plastid (including chloroplast) membrane only has phosphoglycerides as a minor constituent. Instead, glycosylglycerides (glycolipids) are the main membrane lipids, which have sugars as their hydrophilic heads. There are three important glycosylglycerides: monogalactosyldiacylglycerol (MGDG), digalactosyldiacylglycerol (DGDG), and sulfoquinovosyldiacylglycerol (SQDG, see sulfolipid biosynthesis). Both MGDG and DGDG have galactose as the sugar group and are also known as galactolipids. SQDG has sulfoquinovose as the sugar group and is thus known as sulfolipid. All these glycosylglycerides are synthesized within the chloroplast using diacylglycerol (DAG) as the substrate. In plants, DAG and DAG-derived glycosylglycerides are classified as either prokaryotic or eukaryotic. The prokaryotic pathway uses fatty acids synthesized de novo in plastids. Because of the substrate specificity of plastid acyltransferases, the DAG pool made from the prokaryotic pathway has 16-carbon fatty acids at the sn-2 position of glycerol backbone, and 18-carbon at the sn-1 position. The C18/C16 structure is similar to that of cyanobacteria glycerolipids and is called prokaryotic. In the eukaryotic pathway, fatty acids synthesized in plastids are exported to cytosol, and are used in endoplasmic reticulum for the synthesis of DAG. Because of the substrate specificity of ER isozyme acyltransferases, the DAG pool is highly enriched with 18-carbon fatty acids at sn-1 and sn-2 positions. The C18/C18 structure is only found in eukaryotic lipids, and is thus called eukaryotic. About this pathway In Arabidopsis, MGD1 and DGD1 are responsible for the bulk of MGDG and DGDG biosynthesis, respectively. MGD2, MGD3 and DGD2 are of conditional importance in glycolipid biosynthesis when the plants are under phosphate deprivation. In addition to MGDG and DGDG, under certain circumstances, plants can synthesize higher galactosylated forms of galactoglycerolipids by a galactolipid:galactolipid galactosyltransferase (GGGT). The GGGT activity is not detectable in plants under normal growth conditions. Since GGGT activity also generates a DAG molecule, by providing DAG, it is postulated to be involved in remodeling of MGDG or triacylglycerol biosynthesis in extreme conditions.
